One subsystem of AGORA2 Pseudomonas oleovorans MOIL14HWK12, a genome-scale metabolic model of Pseudomonas oleovorans MOIL14HWK12, version 2.01: 23 reactions and 22 genes.
Reactions are grouped by the subsystem they have in other AGORA2 strains.

reaction | equation | compartment | EC | gene rule | PMID
2-Hydroxy-3-keto-5-methylthiopentenyl-1-phosphate isomerase | 2-Hydroxy-3-keto-5-methylthiopentenyl-1-phosphate => 2,3-diketo-5-methylthio-1-phosphopentane | cytoplasm | 5.3.2.5 | g.206609.CDS.601 | -
Acireductone Synthase (Homo Sapiens) | 2,3-diketo-5-methylthio-1-phosphopentane + H2O => 1,2-Dihydroxy-5-(Methylthio)Pent-1-En-3-One + H+ + phosphate | cytoplasm | - | g.206609.CDS.601 | -
Acireductone Dixoygenase 1 (Homo Sapiens) | 1,2-Dihydroxy-5-(Methylthio)Pent-1-En-3-One + O2 => 2-keto-4-methylthiobutyrate + Formate + H+ | cytoplasm | - | g.206609.CDS.243 | -
homoserine O-trans-acetylase | Acetyl-CoA + L-homoserine <=> O-Acetyl-L-homoserine + CoA | cytoplasm | 2.3.1.31 | g.206609.CDS.3013 or g.206609.CDS.3866 | -
O-acetylhomoserine (thiol)-lyase | O-Acetyl-L-homoserine + Hydrogen sulfide => Acetate + H+ + L-homocysteine | cytoplasm | 2.5.1.49 | g.206609.CDS.1176 | -
O-Acetyl-L-homoserine acetate-lyase | O-Acetyl-L-homoserine + Reduced thioredoxin + thiosulfate(2-) <=> Acetate + H+ + L-homocysteine + Sulfite + Oxidized thioredoxin | cytoplasm | 2.5.1.49 | g.206609.CDS.1176 | -
cysteine synthase (Thiosulfate) | O-Acetyl-L-serine + Reduced thioredoxin + thiosulfate(2-) <=> Acetate + L-cysteine + H+ + Sulfite + Oxidized thioredoxin | cytoplasm | 2.5.1.47 | g.206609.CDS.4283 | -
L-methionine-S-oxide reductase, reversible | L-Methionine Sulfoxide + Reduced thioredoxin <=> H2O + L-methionine + Oxidized thioredoxin | cytoplasm | 1.8.4.13, 1.8.4.14 | g.206609.CDS.3303 | -
Methionine Adenosyltransferase | ATP + H2O + L-methionine => S-Adenosyl-L-methionine + phosphate + Diphosphate | cytoplasm | 2.5.1.6 | g.206609.CDS.2042 | -
Methyltransferase | 5 Methyltetrahydropteroyltri L glutamate + S-Adenosyl-L-homocysteine + H+ <=> S-Adenosyl-L-methionine + Tetrahydropteroyltri L glutamate | cytoplasm | 2.1.1.- | g.206609.CDS.2209 | -
homocysteine S-methyltransferase | S-Adenosyl-L-methionine + L-homocysteine => S-Adenosyl-L-homocysteine + H+ + L-methionine | cytoplasm | 2.1.1.10 | g.206609.CDS.2902 | -
Adenosylhomocysteinase | S-Adenosyl-L-homocysteine + H2O <=> Adenosine + L-homocysteine | cytoplasm | 3.3.1.1 | g.206609.CDS.2977 or g.206609.CDS.1175 | -
Homocysteine Methyltransferase | L-homocysteine + S-Methyl-L-methionine => H+ + 2 L-methionine | cytoplasm | 2.1.1.10 | g.206609.CDS.2902 | -
methionine g lyase | H2O + L-methionine => 2-Oxobutanoate + Methanethiol + Ammonium | cytoplasm | 4.4.1.11 | g.206609.CDS.1370 | -
Methionine Synthase | 5-Methyltetrahydrofolate + L-homocysteine => H+ + L-methionine + 5,6,7,8-Tetrahydrofolate | cytoplasm | 2.1.1.13 | g.206609.CDS.1810 | -
5 methyltetrahydropteroyltriglutamate homocysteine S methyltransferase | 5 Methyltetrahydropteroyltri L glutamate + L-homocysteine => L-methionine + Tetrahydropteroyltri L glutamate | cytoplasm | 2.1.1.14 | g.206609.CDS.2209 | -
3-Mercaptolactate:NAD+ Oxidoreductase | 3-Mercaptolactate + NAD+ <=> H+ + 3-mercaptopyruvate + NADH | cytoplasm | 1.1.1.27 | g.206609.CDS.2449 | -
3-Mercaptopyruvate Sulfurtransferase | hydrogen cyanide + 3-mercaptopyruvate => H+ + Pyruvate + thiocyanate | cytoplasm | 2.8.1.2 | g.206609.CDS.1704 | -
RE3009C | Phosphoadenosine phosphosulfate + Reduced thioredoxin => 2 H+ + adenosine 3,5-bismonophosphate(4-) + Sulfite + Oxidized thioredoxin | cytoplasm | - | g.206609.CDS.453 and unknown gene | -
Serine acetyltransferase (EC 2.3.1.30) | Acetyl-CoA + L-serine => O-Acetyl-L-serine + CoA | cytoplasm | 2.3.1.30 | g.206609.CDS.1391 or g.206609.CDS.3620 or g.206609.CDS.226 | -
cysteine synthase | O-Acetyl-L-serine + Hydrogen sulfide => Acetate + L-cysteine + H+ | cytoplasm | 2.5.1.47 | g.206609.CDS.4283 or g.206609.CDS.479 | -
O-succinylhomoserine lyase (H2S), irreversible | Hydrogen sulfide + O-Succinyl-L-homoserine => H+ + L-homocysteine + Succinate | cytoplasm | 4.2.99.9 | g.206609.CDS.1176 | -
L-Serine Ammonia-Lyase Ec:4.3.1.17 | L-serine => Ammonium + Pyruvate | cytoplasm | 4.3.1.17 | g.206609.CDS.3737 | -

Subsystem: Methionine and cysteine metabolism